S-adenosyl-L-methionine biosynthesis in Kitasatospora griseola

Class: Amino-acid biosynthesis. Proteins placed by automatic annotation (unreviewed entries).

Sub-pathway: S-adenosyl-L-methionine from L-methionine
Step 1 of 1: methionine adenosyltransferase (EC 2.5.1.6). Genes: metK (TR51_05635, A0A0D0Q6Y1)
  L-methionine + ATP + H2O = S-adenosyl-L-methionine + phosphate + diphosphate [RHEA:21080]
